Molybdopterin biosynthesis in Sedimenticola thiotaurini

Class: Cofactor biosynthesis. Proteins placed by automatic annotation (unreviewed entries).

Member: molybdopterin synthase (EC 2.8.1.12). Genes: AAY24_13995 (A0A0F7K094)
  2 [molybdopterin-synthase sulfur-carrier protein]-C-terminal-Gly-aminoethanethioate + cyclic pyranopterin phosphate + H2O = molybdopterin + 2 [molybdopterin-synthase sulfur-carrier protein]-C-terminal Gly-Gly + 2 H(+) [RHEA:26333]
Member: molybdopterin molybdotransferase (EC 2.10.1.1). Genes: AAY24_06535 (A0A0F7JZQ5), AAY24_13985 (A0A0F7K265)
  adenylyl-molybdopterin + molybdate = Mo-molybdopterin + AMP + H(+) [RHEA:35047]
Member: GTP 3',8-cyclase (EC 4.1.99.22). Genes: moaA (AAY24_05025, A0A0F7JWS8), moaA (AAY24_09140, A0A0F7JYU5)
  GTP + AH2 + S-adenosyl-L-methionine = (8S)-3',8-cyclo-7,8-dihydroguanosine 5'-triphosphate + 5'-deoxyadenosine + L-methionine + A + H(+) [RHEA:49576]
Member: cyclic pyranopterin monophosphate synthase (EC 4.6.1.17). Genes: moaC (AAY24_11915, A0A0F7JWN5)
  (8S)-3',8-cyclo-7,8-dihydroguanosine 5'-triphosphate = cyclic pyranopterin phosphate + diphosphate [RHEA:49580]
Other members. Genes: AAY24_13990 (A0A0F7JXY5), AAY24_13980 (A0A0F7K129)
